UDP-alpha-D-xylose biosynthesis in Citreimonas salinaria

Class: Nucleotide-sugar biosynthesis. Proteins placed by automatic annotation (unreviewed entries).

Other members. Genes: SAMN05444340_104356 (A0A1H3I4Z4)
